Pectin degradation in Klebsiella pneumoniae subsp. pneumoniae HS11286

Class: Glycan metabolism. Proteins placed by automatic annotation (unreviewed entries).

Sub-pathway: 2-dehydro-3-deoxy-D-gluconate from pectin
Step 1 of 5: pectinesterase (EC 3.1.1.11). Genes: KPHS_16170 (A0A0H3GK86)
  [(1->4)-alpha-D-galacturonosyl methyl ester](n) + n H2O = [(1->4)-alpha-D-galacturonosyl](n) + n methanol + n H(+) [RHEA:22380]
